MapMan bin: Photosynthesis > calvin cycle > sedoheptulose-1,7-bisphosphatase
Species: Prasinoderma coloniale
Database: MapMan bin assignment (PLAZA 5.0)
Identifier: 1.2.8
Parent bin: Photosynthesis > calvin cycle

Genes assigned to this bin (1):
- PRCOL_00004449
